Phytohormone action > strigolactone > biosynthesis > oxidoreductase (LBO)
Cenchrus purpureus, MapMan bin assignment (PLAZA 5.0)

Identifier: 11.9.1.5
Parent bin: Phytohormone action > strigolactone > biosynthesis

Genes assigned to this bin (2):
- GWHGAORA030290
- GWHGAORA046119
